N-Glycan biosynthesis in Komagataella pastoris
Subsystem of ecModel_batch_curated (Yeast-Species-GEMs, ec_Komagataella_pastoris_GEM), a genome-scale metabolic model of Komagataella pastoris. It holds 3 reactions and 3 genes.

reaction | equation | compartment | EC | gene rule | PMID
r_0228: beta-1,4 mannosyltransferase | GDP-alpha-D-mannose + N,N'-diacetylchitobiosyldiphosphodolichol -> beta-D-mannosyldiacetylchitobiosyldiphosphodolichol + GDP | cytoplasm | 2.4.1.142 | ALG1 [C4R1N8_KOMPG] | -
r_0360: dolichol kinase | CTP + dolichol -> CDP + dolichyl phosphate + H+ | cytoplasm | 2.7.1.108 | SEC59 [C4R0V4_KOMPG] | -
r_0361No1: dolichyl-phosphate D-mannosyltransferase (No1) | dolichyl phosphate [cytoplasm] + GDP-alpha-D-mannose [cytoplasm] + 3.9179e-06 prot_C4QVT1 [cytoplasm] -> dolichyl D-mannosyl phosphate [endoplasmic reticulum] + GDP [cytoplasm] | several | - | DPM1 [C4QVT1_KOMPG] | -

Genes: ALG1, SEC59, DPM1